Arginine biosynthesis - Mycolicibacterium aubagnense
KEGG pathway maub00220
Organism: Mycolicibacterium aubagnense (Prokaryotes > Bacteria > Actinomycetota > Mycolicibacterium)
Genes are placed on KEGG's reference pathway by orthology. The organism may not use every step.
Only part of this genome's gene assignments is listed here.
Class: Metabolism > Amino acid metabolism

[Ornithine-ammonia cycle (module M00978, complete in this genome)]
(1) Ammonia => L-Glutamine. ATP + L-Glutamate + Ammonia <=> ADP + Orthophosphate + L-Glutamine (R00253, EC 6.3.1.2). Catalysed by glutamine synthetase: glnN (MAUB_05870), glnT_1 (MAUB_19800), glnT_2 (MAUB_31210), glnA_1 (MAUB_32690), glnA_2 (MAUB_49350), glnA_3 (MAUB_51370), glnA_4 (MAUB_51440).
(2) L-Glutamine => Carbamoyl phosphate. 2 ATP + L-Glutamine + HCO3- + H2O <=> 2 ADP + Orthophosphate + L-Glutamate + Carbamoyl phosphate (R00575, EC 6.3.5.5). Catalysed by carbamoyl-phosphate synthase large subunit: carB (MAUB_02720); carbamoyl-phosphate synthase small subunit: carA (MAUB_02710).
(3) Carbamoyl phosphate => L-Citrulline. Carbamoyl phosphate + L-Ornithine <=> Orthophosphate + L-Citrulline (R01398, EC 2.1.3.3). Catalysed by ornithine carbamoyltransferase: argF (MAUB_09500).
(4) L-Citrulline => N-(L-Arginino)succinate. ATP + L-Citrulline + L-Aspartate <=> AMP + Diphosphate + N-(L-Arginino)succinate (R01954, EC 6.3.4.5). Catalysed by argininosuccinate synthase: argG (MAUB_09480).
(5) N-(L-Arginino)succinate => L-Arginine. N-(L-Arginino)succinate <=> Fumarate + L-Arginine (R01086, EC 4.3.2.1). Catalysed by argininosuccinate lyase: argH (MAUB_09470).
(6) L-Arginine => CO2 + Ammonia. L-Arginine + 2 H2O <=> L-Ornithine + CO2 + 2 Ammonia (R13308, EC 3.5.3.27). Catalysed by arginine dihydrolase: MAUB_22190.

[Ornithine biosynthesis, glutamate => ornithine (module M00028, complete in this genome)]
(1) L-Glutamate => N-Acetyl-L-glutamate. Acetyl-CoA + L-Glutamate <=> CoA + N-Acetyl-L-glutamate (R00259, EC 2.3.1.1). Catalysed by amino-acid N-acetyltransferase: MAUB_56300; glutamate N-acetyltransferase / amino-acid N-acetyltransferase: argJ (MAUB_09530); N-acetylglutamate synthase: MAUB_24990.
(2) N-Acetyl-L-glutamate => N-Acetyl-L-glutamate 5-phosphate. ATP + N-Acetyl-L-glutamate <=> ADP + N-Acetyl-L-glutamate 5-phosphate (R02649, EC 2.7.2.8). Catalysed by acetylglutamate kinase: argB (MAUB_09520).
(3) N-Acetyl-L-glutamate 5-phosphate => N-Acetyl-L-glutamate 5-semialdehyde. N-Acetyl-L-glutamate 5-semialdehyde + Orthophosphate + NADP+ <=> N-Acetyl-L-glutamate 5-phosphate + NADPH + H+ (R03443, EC 1.2.1.38). Catalysed by N-acetyl-gamma-glutamyl-phosphate reductase: argC (MAUB_09540).
(4) N-Acetyl-L-glutamate 5-semialdehyde => N-Acetylornithine. N-Acetylornithine + 2-Oxoglutarate <=> N-Acetyl-L-glutamate 5-semialdehyde + L-Glutamate (R02283, EC 2.6.1.11). Catalysed by acetylornithine/N-succinyldiaminopimelate aminotransferase: argD (MAUB_09510).
(5) N-Acetylornithine <=> L-Ornithine. N-Acetylornithine + L-Glutamate <=> L-Ornithine + N-Acetyl-L-glutamate (R02282, EC 2.3.1.35). Catalysed by glutamate N-acetyltransferase / amino-acid N-acetyltransferase: argJ.

[Further reactions]
L-Glutamate <=> Ammonia. L-Glutamate + NAD+ + H2O <=> 2-Oxoglutarate + Ammonia + NADH + H+ (R00243, EC 1.4.1.2). Catalysed by glutamate dehydrogenase: gdh (MAUB_48580), MAUB_53370.
L-Glutamate <=> Ammonia. L-Glutamate + NADP+ + H2O <=> 2-Oxoglutarate + Ammonia + NADPH + H+ (R00248, EC 1.4.1.4). Catalysed by glutamate dehydrogenase (NADP+): MAUB_42100.
L-Glutamine => Ammonia. L-Glutamine + H2O <=> L-Glutamate + Ammonia (R00256, EC 3.5.1.2, 6.3.5.5). Catalysed by carbamoyl-phosphate synthase large subunit: carB; carbamoyl-phosphate synthase small subunit: carA; phosphoribosylformylglycinamidine synthase subunit PurQ / glutaminase: purQ (MAUB_39140).
Urea <=> Urea-1-carboxylate. ATP + Urea + HCO3- <=> ADP + Orthophosphate + Urea-1-carboxylate (R00774, EC 6.3.4.6). Catalysed by urea/guanidine carboxylase: MAUB_10610.
Urea-1-carboxylate => CO2. Urea-1-carboxylate + H2O <=> 2 CO2 + 2 Ammonia (R00005, EC 3.5.1.54). Catalysed by allophanate hydrolase: atzF (MAUB_10600).
Urea => Ammonia + HCO3-. Urea + 2 H2O <=> HCO3- + 2 Ammonia (R13420, EC 3.5.1.5). Catalysed by urease subunit alpha: ureC (MAUB_07150); urease subunit beta: ureB (MAUB_07160); urease subunit gamma: ureA (MAUB_07170).
2-Oxoglutarate => L-Glutamate. L-Alanine + 2-Oxoglutarate <=> Pyruvate + L-Glutamate (R00258, EC 2.6.1.2). Catalysed by alanine-synthesizing transaminase: MAUB_38120.

[Modules complete in this genome]
Ornithine biosynthesis, glutamate => ornithine (M00028)
Arginine biosynthesis, ornithine => arginine (M00844)
Ornithine-ammonia cycle (M00978)
